Nucleotide metabolism > purines > ribonucleotide (RN) anabolism > formylglycinamidine RN synthase
Beta vulgaris, MapMan bin assignment (PLAZA 5.0)

Identifier: 6.1.1.4
Parent bin: Nucleotide metabolism > purines > ribonucleotide (RN) anabolism

Genes assigned to this bin (1):
- EL10Ac2g04005
